TRNA-queuosine biosynthesis in Anaerocolumna jejuensis DSM 15929

Class: tRNA modification. Proteins placed by automatic annotation (unreviewed entries).

Member: tRNA-guanosine(34) preQ1 transglycosylase (EC 2.4.2.29). Genes: tgt (SAMN02745136_02185, A0A1M6R862)
  7-aminomethyl-7-carbaguanine + guanosine(34) in tRNA = 7-aminomethyl-7-carbaguanosine(34) in tRNA + guanine [RHEA:24104]
Member: S-adenosylmethionine:tRNA ribosyltransferase-isomerase (EC 2.4.99.17). Genes: queA (SAMN02745136_03723, A0A1M6WL93)
  7-aminomethyl-7-carbaguanosine(34) in tRNA + S-adenosyl-L-methionine = epoxyqueuosine(34) in tRNA + adenine + L-methionine + 2 H(+) [RHEA:32155]
Member: epoxyqueuosine reductase (EC 1.17.99.6). Genes: queH (SAMN02745136_03099, A0A1M6UI72)
  epoxyqueuosine(34) in tRNA + AH2 = queuosine(34) in tRNA + A + H2O [RHEA:32159]
